Clusters of the STRING functional association network
Organism: Salmonella bongori NCTC 12419

Phosphate ion transport: phoU, pstB, pstA, pstC, pstS
Methionine transmembrane transporter activity, and NUDIX domain: yaeB, yaeC, yaeE, metN_3, SBG_RS08640
Mixed, incl. Glycine, serine and threonine metabolism, and RutC-like superfamily: yaeG, gloB, yaiI, yaiA, ylaC_2, maA, ycbL, ghrA_2, gloA, yjgH, SBG_RS08625, sdaA, sdaC2, glxK_3, ygbN_2, cdaR_1, yhhT_2, ygbN_1, rmlB, hyi, fucA, otnK, Hgd, glcR_1, barA, ygcX, ygcY, ygcZ, sdaC, sdaB, yhaM, yhaO_2, tdcG, tdcC, tdcB, glxK_1, garR, garL, garD, gph, yiaE, yjgF, serB
Mixed, incl. Glycine, serine and threonine metabolism, and Aldaric acid catabolic process: yaeG, gloB, ylaC_2, maA, ycbL, ghrA_2, gloA, sdaA, sdaC2, glxK_3, ygbN_2, cdaR_1, yhhT_2, ygbN_1, rmlB, hyi, fucA, otnK, Hgd, glcR_1, barA, ygcX, ygcY, ygcZ, sdaC, sdaB, yhaM, yhaO_2, tdcG, tdcC, tdcB, glxK_1, garR, garL, garD, gph, yiaE, serB
Mixed, incl. Glyoxylate and dicarboxylate metabolism, and Aldaric acid catabolic process: yaeG, ghrA_2, glxK_3, ygbN_2, cdaR_1, yhhT_2, ygbN_1, rmlB, hyi, fucA, otnK, Hgd, glcR_1, barA, ygcX, ygcY, ygcZ, glxK_1, garR, garL, garD, gph, yiaE
Mixed, incl. Glycerate kinase, and Aldaric acid catabolic process: yaeG, ghrA_2, glxK_3, ygbN_2, cdaR_1, yhhT_2, barA, ygcX, ygcY, ygcZ, glxK_1, garR, garL, garD, gph, yiaE
Glyoxylate reductase activity, and Glycerate kinase: ghrA_2, barA, glxK_1, garR, gph, yiaE
Aldaric acid catabolic process, and Glucarate dehydratase activity: ygcX, ygcY, ygcZ, garL, garD
Mixed, incl. 3-hydroxyisobutyrate dehydrogenase-related, and Xylose isomerase-like TIM barrel: hyi, fucA, otnK, Hgd, glcR_1
Mixed, incl. Serine dehydratase alpha chain, and Methylglyoxal catabolic process to lactate: gloB, ylaC_2, maA, ycbL, gloA, sdaA, sdaC2, sdaC, sdaB, yhaM, yhaO_2, tdcG, tdcC, tdcB, serB
Serine dehydratase alpha chain, and Amino acid/polyamine transporter 2: sdaA, sdaC2, sdaC, sdaB, yhaM, yhaO_2, tdcG, tdcC, tdcB, serB
L-serine ammonia-lyase activity: sdaA, sdaC2, tdcG, tdcB, serB
RutC-like superfamily: yaiI, yaiA, yjgH, SBG_RS08625, yjgF
Mostly uncharacterized, incl. YceI-like domain, and Glucan biosynthesis protein MdoG/MdoD: yajI, nrdR, ybhA, ybjM, mdoG, mdoH, SBG_RS05170, yceI_2, yceJ, SBG_0996, yodB, yceI_1, mdoD_2, SBG_RS07505, hglS, yedP, SBG_RS09520, yhaK, bfr, yheA, SBG_RS20485
Mixed, incl. YceI-like domain, and Prokaryotic cytochrome b561: ybhA, yceI_2, yceJ, SBG_0996, yodB, yceI_1, mdoD_2, SBG_RS07505, hglS, yedP, yhaK, bfr, yheA
Mixed, incl. Alpha/beta hydrolase fold, and BFD-like [2Fe-2S]-binding domain: mdoD_2, SBG_RS07505, hglS, bfr, yheA
YceI-like domain, and Prokaryotic cytochrome b561: yceI_2, yceJ, SBG_0996, yodB, yceI_1
Mixed, incl. ATP-cone domain, and Protein of unknown function (DUF1375): yajI, nrdR, ybjM, mdoG, mdoH, SBG_RS05170
Bacterial regulatory helix-turn-helix protein, lysR family, and Suppression of phagosomal maturation: dmlR_9, yafC, araJ, tfdR, ybhH_1, ybhI_1, pbuE, dmlR_7, comR, ydhB, benM_2, sotB, gltR_2, ydcI, ppsC, SBG_RS07795, SBG_RS07805, fabG1, SBG_RS09490, SBG_RS09565, nepI_3, SBG_RS09590, SBG_1857, SBG_RS09595, CAB222, dmlR_4, dmlR_3, allS_4, yeeZ_2, gbpR, lysP, yeiE, yeiH, gltC, lrhA, cmpR, yfeH, cadC, gltR_1, SBG_RS13010, emrB_1, cysL, lysR, ttdR, tdcA, dmlR_1, yhjC, abgR, ilvY, oxyR_2, ytfG, ytfH
Bacterial regulatory helix-turn-helix protein, lysR family, and NTF2-like domain superfamily: dmlR_9, yafC, tfdR, ybhH_1, ybhI_1, pbuE, dmlR_7, ydhB, benM_2, gltR_2, ydcI, ppsC, SBG_RS07795, SBG_RS09490, dmlR_4, dmlR_3, allS_4, yeeZ_2, gbpR, lysP, yeiE, yeiH, gltC, lrhA, cmpR, yfeH, cadC, gltR_1, SBG_RS13010, emrB_1, cysL, lysR, ttdR, tdcA, dmlR_1, yhjC, abgR, ilvY, oxyR_2
Bacterial regulatory helix-turn-helix protein, lysR family: dmlR_9, yafC, tfdR, ybhH_1, ybhI_1, pbuE, dmlR_7, ydhB, benM_2, gltR_2, ydcI, ppsC, SBG_RS07795, SBG_RS09490, dmlR_4, dmlR_3, allS_4, yeeZ_2, gbpR, gltC, lrhA, cmpR, yfeH, gltR_1, lysR, ttdR, tdcA, dmlR_1, yhjC, abgR, ilvY, oxyR_2
Bacterial regulatory helix-turn-helix protein, lysR family: dmlR_9, yafC, pbuE, dmlR_7, ydhB, benM_2, gltR_2, ydcI, SBG_RS09490, dmlR_4, dmlR_3, allS_4, yeeZ_2, gbpR, gltC, lrhA, gltR_1, lysR, ttdR, tdcA, dmlR_1, yhjC, abgR, ilvY, oxyR_2
Transcription regulator HTH, LysR: dmlR_9, yafC, ydhB, benM_2, gltR_2, ydcI, SBG_RS09490, dmlR_4, dmlR_3, gbpR, gltC, lrhA, gltR_1, lysR, ttdR, tdcA, dmlR_1, yhjC, abgR, oxyR_2
LysR, substrate-binding: dmlR_9, SBG_RS09490, dmlR_3, gbpR, gltC, lrhA, gltR_1, lysR, tdcA, yhjC, abgR, oxyR_2
Bacterial regulatory helix-turn-helix protein, lysR family: SBG_RS09490, dmlR_3, gltC, gltR_1, tdcA, yhjC, abgR
Mixed, incl. Sodium Bile acid symporter family, and Citrate carrier CitT-related: tfdR, ybhH_1, ybhI_1, cmpR, yfeH
Mixed, incl. DNA-binding HTH domain, TetR-type, and Sugar (and other) transporter: araJ, comR, sotB, SBG_RS07805, fabG1, SBG_RS09565, nepI_3, SBG_RS09590, SBG_1857, SBG_RS09595, CAB222, ytfG, ytfH
Mixed, incl. NmrA-like domain, and Purine nucleoside transmembrane transport: araJ, sotB, SBG_RS09565, nepI_3, ytfG, ytfH
Mixed, incl. Helicase superfamily 1/2, DinG/Rad3-like, and Zinc-binding ribosomal protein: rluA, hepA, dinG, moeZ, dinG_1, yejH
Mixed, incl. Pirin, N-terminal domain, and Catalytic LigB subunit of aromatic ring-opening dioxygenase: ycaC_2, yhhW_2, dmlR_8, ygiD_2, yhhW_1, yhhX
Mixed, incl. Glutamine amidotransferases class-II, and LTXXQ motif family protein: yaaA, SBG_RS01285, yafJ, SBG_RS05850, yeaN_2, SBG_RS05860
Mixed, incl. Organic acid transmembrane transporter activity, and Glycine betaine transport: cstA, SBG_RS02640, ybgI, leuE, osmV, yehW_2, opuCC, yehW_1, fdnG, SBG_RS07230, SBG_RS07360, ydcR, pcgL, ycjG_1, STY2195, yedI, yehS, yehT, yehU, yehW, yehX, yehY, yehZ, gabR_4, yeiR, proV, proW, proX, ynfM_1, ygeA, allS_3, STY3166_1, yqeG, gabR_2, SBG_RS17380, actP_5, yjcH, ytfF, tabA, SBG_RS20645, yjiW, rhtC_2, rhaS_2, yjiA, SBG_RS20670, cstA2
Mixed, incl. Glycine betaine transport, and ABC-type glycine betaine transport system, substrate-binding domain: osmV, yehW_2, opuCC, yehW_1, STY2195, yedI, yehS, yehT, yehU, yehW, yehX, yehY, yehZ, proV, proW, proX, ynfM_1, allS_3, STY3166_1, yqeG, SBG_RS17380, actP_5, yjcH, tabA
Mixed, incl. Glycine betaine transport, and ABC-type glycine betaine transport system, substrate-binding domain: osmV, yehW_2, opuCC, yehW_1, yehW, yehX, yehY, yehZ, proV, proW, proX, ynfM_1
ABC-type glycine betaine transport system, substrate-binding domain, and CBS domain: osmV, yehW_2, opuCC, yehW_1, yehZ
Mixed, incl. Acetate transport, and Amino acid/polyamine transporter 2: STY2195, yedI, allS_3, STY3166_1, yqeG, SBG_RS17380, actP_5, yjcH
Mostly uncharacterized, incl. Selenoprotein, putative, and CstA, N-terminal domain: cstA, SBG_RS02640, ybgI, leuE, fdnG, SBG_RS07230, SBG_RS07360, ydcR, pcgL, ycjG_1, gabR_4, yeiR, ygeA, gabR_2, ytfF, SBG_RS20645, yjiW, rhtC_2, rhaS_2, yjiA, SBG_RS20670, cstA2
Mixed, incl. Selenoprotein, putative, and CstA, N-terminal domain: cstA, SBG_RS02640, leuE, fdnG, SBG_RS07230, ytfF, SBG_RS20645, yjiW, rhtC_2, rhaS_2, yjiA, SBG_RS20670, cstA2
Mixed, incl. Selenoprotein, putative, and CstA, N-terminal domain: rhtC_2, rhaS_2, yjiA, SBG_RS20670, cstA2
Mixed, incl. Transcription regulator HTH, GntR, and Cobalamin synthesis protein cobW C-terminal domain: ybgI, SBG_RS07360, ydcR, pcgL, gabR_4, yeiR, gabR_2
